Lipoprotein biosynthesis (diacylglyceryl transfer) in Pseudomonas kribbensis

Class: Protein modification. Proteins placed by automatic annotation (unreviewed entries).

Member: phosphatidylglycerol--prolipoprotein diacylglyceryl transferase (EC 2.5.1.145). Genes: lgt (DLD99_27355, A0A345RXM4)
  L-cysteinyl-[prolipoprotein] + a 1,2-diacyl-sn-glycero-3-phospho-(1'-sn-glycerol) = an S-1,2-diacyl-sn-glyceryl-L-cysteinyl-[prolipoprotein] + sn-glycerol 1-phosphate + H(+) [RHEA:56712]
